IMP biosynthesis via de novo pathway in Pongo abelii

Class: Purine metabolism. Proteins placed by automatic annotation (unreviewed entries).

Sub-pathway: 5-amino-1-(5-phospho-D-ribosyl)imidazole from N(2)-formyl-N(1)-(5-phospho-D-ribosyl)glycinamide
Step 2 of 2: phosphoribosylformylglycinamidine cyclo-ligase (EC 6.3.3.1); phosphoribosylamine--glycine ligase (EC 6.3.4.13); phosphoribosylglycinamide formyltransferase 1 (EC 2.1.2.2). Genes: GART (A0A2J8UL22)
  2-formamido-N(1)-(5-O-phospho-beta-D-ribosyl)acetamidine + ATP = 5-amino-1-(5-phospho-beta-D-ribosyl)imidazole + ADP + phosphate + H(+) [RHEA:23032]
  5-phospho-beta-D-ribosylamine + glycine + ATP = N(1)-(5-phospho-beta-D-ribosyl)glycinamide + ADP + phosphate + H(+) [RHEA:17453]
  N(1)-(5-phospho-beta-D-ribosyl)glycinamide + (6R)-10-formyltetrahydrofolate = N(2)-formyl-N(1)-(5-phospho-beta-D-ribosyl)glycinamide + (6S)-5,6,7,8-tetrahydrofolate + H(+) [RHEA:15053]

Sub-pathway: 5-amino-1-(5-phospho-D-ribosyl)imidazole-4-carboxamide from 5-amino-1-(5-phospho-D-ribosyl)imidazole-4-carboxylate
Step 1 of 2: phosphoribosylaminoimidazolesuccinocarboxamide synthase (EC 6.3.2.6); phosphoribosylaminoimidazole carboxylase (EC 4.1.1.21). Genes: PAICS (H2PDC8)
  5-amino-1-(5-phospho-D-ribosyl)imidazole-4-carboxylate + L-aspartate + ATP = (2S)-2-[5-amino-1-(5-phospho-beta-D-ribosyl)imidazole-4-carboxamido]succinate + ADP + phosphate + 2 H(+) [RHEA:22628]
  5-amino-1-(5-phospho-D-ribosyl)imidazole-4-carboxylate + H(+) = 5-amino-1-(5-phospho-beta-D-ribosyl)imidazole + CO2 [RHEA:10792]
Step 2 of 2: adenylosuccinate lyase (EC 4.3.2.2). Genes: ADSL (H2P4G9)
  N(6)-(1,2-dicarboxyethyl)-AMP = fumarate + AMP [RHEA:16853]
  (2S)-2-[5-amino-1-(5-phospho-beta-D-ribosyl)imidazole-4-carboxamido]succinate = 5-amino-1-(5-phospho-beta-D-ribosyl)imidazole-4-carboxamide + fumarate [RHEA:23920]

Sub-pathway: IMP from 5-formamido-1-(5-phospho-D-ribosyl)imidazole-4-carboxamide
Step 1 of 1: IMP cyclohydrolase (EC 3.5.4.10); phosphoribosylaminoimidazolecarboxamide formyltransferase (EC 2.1.2.3). Genes: ATIC (H2P8I1)
  IMP + H2O = 5-formamido-1-(5-phospho-D-ribosyl)imidazole-4-carboxamide [RHEA:18445]
  (6R)-10-formyltetrahydrofolate + 5-amino-1-(5-phospho-beta-D-ribosyl)imidazole-4-carboxamide = 5-formamido-1-(5-phospho-D-ribosyl)imidazole-4-carboxamide + (6S)-5,6,7,8-tetrahydrofolate [RHEA:22192]
  10-formyldihydrofolate + 5-amino-1-(5-phospho-beta-D-ribosyl)imidazole-4-carboxamide = 5-formamido-1-(5-phospho-D-ribosyl)imidazole-4-carboxamide + 7,8-dihydrofolate [RHEA:59144]

Sub-pathway: N(1)-(5-phospho-D-ribosyl)glycinamide from 5-phospho-alpha-D-ribose 1-diphosphate
Step 1 of 2: amidophosphoribosyltransferase (EC 2.4.2.14). Genes: PPAT (K7ETQ1)
  5-phospho-beta-D-ribosylamine + L-glutamate + diphosphate = 5-phospho-alpha-D-ribose 1-diphosphate + L-glutamine + H2O [RHEA:14905]

Not placed at a step:
Other members. Genes: PFAS (H2NSN2), DKFZp459K203 (Q5R4H7)
